Organism: Lautropia mirabilis NCTC12852, genome GCF_900637555.1 (Betaproteobacteria); 4 of 4 orthologous groups of one pathway present.

- SerA, Phosphoglycerate dehydrogenase (COG0111; EC 1.1.1.95): EL249_RS09770 (WP_005672765.1, 427 aa)
- SerC, Phosphoserine aminotransferase (COG1932; EC 2.6.1.52): EL249_RS12115 (WP_005671953.1, 360 aa)
- SerB, Phosphoserine phosphatase (COG0560; EC 3.1.3.3): EL249_RS05285 (WP_005673878.1, 228 aa), EL249_RS09265 (WP_005672913.1, 285 aa)
- GlyA, Glycine/serine hydroxymethyltransferase (COG0112; EC 2.1.2.1): EL249_RS12930 (WP_005671687.1, 414 aa)

Pathway or system: Serine biosynthesis.
